Complex: Predicted complex ASF1A-ASF1B-ATRX-CABIN1 and others
Organism: Homo sapiens
Complex Portal accession: CPX-16991

Components:
- HAT1 (Histone acetyltransferase type B catalytic subunit, UniProt O14929)
- ATRX (Chromatin remodeler ATRX, UniProt P46100)
- NASP (Nuclear autoantigenic sperm protein, UniProt P49321)
- HIRA (Protein HIRA, UniProt P54198)
- H4C1 (Histone H4, UniProt P62805)
- H3-3A (Histone H3.3, UniProt P84243)
- NPAT (Protein NPAT, UniProt Q14207)
- PAN2 (PAN2-PAN3 deadenylation complex catalytic subunit PAN2, UniProt Q504Q3)
- PAN3 (PAN2-PAN3 deadenylation complex subunit PAN3, UniProt Q58A45)
- H3-7 (Histone H3-7, UniProt Q5TEC6)
- MMS22L (Protein MMS22-like, UniProt Q6ZRQ5)
- UBN2 (Ubinuclein-2, UniProt Q6ZU65)
- CDAN1 (Codanin-1, UniProt Q8IWY9)
- IPO4 (Importin-4, UniProt Q8TEX9)
- TONSL (Tonsoku-like protein, UniProt Q96HA7)
- UBN1 (Ubinuclein-1, UniProt Q9NPG3)
- ASF1B (Histone chaperone ASF1B, UniProt Q9NVP2)
- TLK1 (Serine/threonine-protein kinase tousled-like 1, UniProt Q9UKI8)
- ASF1A (Histone chaperone ASF1A, UniProt Q9Y294)
- CDIN1 (CDAN1-interacting nuclease 1, UniProt Q9Y2V0)
- CABIN1 (Calcineurin-binding protein cabin-1, UniProt Q9Y6J0)

hu.MAP: huMAP3_08143.1
Evidence: machine learning method evidence used in automatic assertion (ECO:0008004)